Tricarboxylic acid cycle in Acinetobacter higginsii

Class: Carbohydrate metabolism. Proteins placed by automatic annotation (unreviewed entries).

Sub-pathway: succinate from succinyl-CoA (ligase route)
Step 1 of 1: succinate--CoA ligase (ADP-forming) (EC 6.2.1.5); succinate--CoA ligase (GDP-forming) (EC 6.2.1.4). Genes: sucC (F902_03807, N8XW52), sucD (F902_03806, N9T7V9)
  succinate + ATP + CoA = succinyl-CoA + ADP + phosphate [RHEA:17661]
  GTP + succinate + CoA = succinyl-CoA + GDP + phosphate [RHEA:22120]

Sub-pathway: fumarate from succinate (eukaryal route)
Step 1 of 1: succinate dehydrogenase (EC 1.3.5.1). Genes: F902_03812 (N9SPA1)
  a quinone + succinate = fumarate + a quinol [RHEA:40523]

Sub-pathway: (S)-malate from fumarate
Step 1 of 1: fumarate hydratase (EC 4.2.1.2). Genes: fumC (F902_02240, N9T3A9)
  (S)-malate = fumarate + H2O [RHEA:12460]

Sub-pathway: oxaloacetate from (S)-malate (quinone route)
Step 1 of 1: malate dehydrogenase (quinone) (EC 1.1.5.4). Genes: mqo (F902_03738, N9RAR2)
  (S)-malate + a quinone = a quinol + oxaloacetate [RHEA:46012]

Sub-pathway: isocitrate from oxaloacetate
Step 1 of 2: citrate synthase (unknown stereospecificity) (EC 2.3.3.16); citrate (Si)-synthase (EC 2.3.3.1). Genes: F902_03816 (N9T7V2)
  oxaloacetate + acetyl-CoA + H2O = citrate + CoA + H(+) [RHEA:16845]
Step 1 of 2: citrate synthase (unknown stereospecificity) (EC 2.3.3.16); citrate (Si)-synthase (EC 2.3.3.1); 2-methylcitrate synthase (EC 2.3.3.5). Genes: F902_00629 (N9TDF9)
  oxaloacetate + acetyl-CoA + H2O = citrate + CoA + H(+) [RHEA:16845]
  propanoyl-CoA + oxaloacetate + H2O = (2S,3S)-2-methylcitrate + CoA + H(+) [RHEA:23780]
Step 2 of 2: aconitate hydratase (EC 4.2.1.3). Genes: F902_04323 (N9SA58)
  citrate = D-threo-isocitrate [RHEA:10336]
Step 2 of 2: aconitate hydratase (EC 4.2.1.3); 2-methylisocitrate dehydratase (EC 4.2.1.99). Genes: F902_02845 (N9T4Z0)
  citrate = D-threo-isocitrate [RHEA:10336]
  (2S,3R)-3-hydroxybutane-1,2,3-tricarboxylate = 2-methyl-cis-aconitate + H2O [RHEA:17941]

Not placed at a step:
Other members. Genes: F902_03813 (N9RYZ9)
